Gluconeogenesis in Mycolicibacterium helvum

Class: Carbohydrate biosynthesis. Proteins placed by automatic annotation (unreviewed entries).

Member: phosphoenolpyruvate carboxykinase (GTP) (EC 4.1.1.32). Genes: pckG (MHEL_19230, A0A7I7T3Z0)
  oxaloacetate + GTP = phosphoenolpyruvate + GDP + CO2 [RHEA:10388]
Member: fructose-bisphosphatase (EC 3.1.3.11). Genes: glpX (MHEL_10170, A0A7I7T0D1)
  beta-D-fructose 1,6-bisphosphate + H2O = beta-D-fructose 6-phosphate + phosphate [RHEA:11064]
Member: pyruvate, water dikinase (EC 2.7.9.2). Genes: MHEL_04540 (A0A7I7T119)
  pyruvate + ATP + H2O = phosphoenolpyruvate + AMP + phosphate + 2 H(+) [RHEA:11364]
Member: glucose-6-phosphate isomerase (EC 5.3.1.9). Genes: pgi (MHEL_31910, A0A7I7T795)
  alpha-D-glucose 6-phosphate = beta-D-fructose 6-phosphate [RHEA:11816]
Member: triose-phosphate isomerase (EC 5.3.1.1). Genes: tpiA (MHEL_48470, A0A7I7TBJ1)
  D-glyceraldehyde 3-phosphate = dihydroxyacetone phosphate [RHEA:18585]
Member: pyruvate carboxylase (EC 6.4.1.1). Genes: pyc_2 (MHEL_42870, A0A7I7T9W6), pyc_1 (MHEL_38140, A0A7I7TAR1)
  hydrogencarbonate + pyruvate + ATP = oxaloacetate + ADP + phosphate + H(+) [RHEA:20844]
